L-lysine biosynthesis via DAP pathway in Methylomonas methanica MC09

Class: Amino-acid biosynthesis. Proteins placed by automatic annotation (unreviewed entries).

Sub-pathway: (S)-tetrahydrodipicolinate from L-aspartate
Step 1 of 4: aspartate kinase (EC 2.7.2.4). Genes: Metme_0764 (G0A5S8)
  L-aspartate + ATP = 4-phospho-L-aspartate + ADP [RHEA:23776]
Step 2 of 4: aspartate-semialdehyde dehydrogenase (EC 1.2.1.11). Genes: asd (Metme_4023, F9ZZI3)
  L-aspartate 4-semialdehyde + phosphate + NADP(+) = 4-phospho-L-aspartate + NADPH + H(+) [RHEA:24284]
Step 3 of 4: 4-hydroxy-tetrahydrodipicolinate synthase (EC 4.3.3.7). Genes: dapA (Metme_2832, G0A074)
  L-aspartate 4-semialdehyde + pyruvate = (2S,4S)-4-hydroxy-2,3,4,5-tetrahydrodipicolinate + H2O + H(+) [RHEA:34171]
Step 4 of 4: 4-hydroxy-tetrahydrodipicolinate reductase (EC 1.17.1.8). Genes: dapB (Metme_3298, G0A5G3)
  (S)-2,3,4,5-tetrahydrodipicolinate + NAD(+) + H2O = (2S,4S)-4-hydroxy-2,3,4,5-tetrahydrodipicolinate + NADH + H(+) [RHEA:35323]
  (S)-2,3,4,5-tetrahydrodipicolinate + NADP(+) + H2O = (2S,4S)-4-hydroxy-2,3,4,5-tetrahydrodipicolinate + NADPH + H(+) [RHEA:35331]

Sub-pathway: LL-2,6-diaminopimelate from (S)-tetrahydrodipicolinate (succinylase route)
Step 1 of 3: 2,3,4,5-tetrahydropyridine-2,6-dicarboxylate N-succinyltransferase (EC 2.3.1.117). Genes: dapD (Metme_4092, G0A0D9)
  (S)-2,3,4,5-tetrahydrodipicolinate + succinyl-CoA + H2O = (S)-2-succinylamino-6-oxoheptanedioate + CoA [RHEA:17325]
Step 3 of 3: succinyl-diaminopimelate desuccinylase (EC 3.5.1.18). Genes: dapE (Metme_3321, G0A5I6)
  N-succinyl-(2S,6S)-2,6-diaminopimelate + H2O = (2S,6S)-2,6-diaminopimelate + succinate [RHEA:22608]

Sub-pathway: DL-2,6-diaminopimelate from LL-2,6-diaminopimelate
Step 1 of 1: diaminopimelate epimerase (EC 5.1.1.7). Genes: dapF (Metme_0368, G0A0N9)
  (2S,6S)-2,6-diaminopimelate = meso-2,6-diaminopimelate [RHEA:15393]

Sub-pathway: L-lysine from DL-2,6-diaminopimelate
Step 1 of 1: diaminopimelate decarboxylase (EC 4.1.1.20). Genes: lysA (Metme_0367, G0A0N8)
  meso-2,6-diaminopimelate + H(+) = L-lysine + CO2 [RHEA:15101]
